Carbohydrate-active enzymes of one genome, by CAZy family (locus or protein name [GenBank protein]).
Glycoside Hydrolases (GH) in 48 proteins; GlycosylTransferases (GT) in 45 proteins; Carbohydrate Esterases (CE) in 7 proteins; Carbohydrate-Binding Modules (CBM) in 9 proteins

GH1
  GZS07_05515 [QHW82532.1]
  GZS07_22820 [QHW85625.1]
  GZS07_04495 [QHW82346.1]
GH2
  GZS07_03200 (EbgA) [QHW82117.1]
  GZS07_11000 (UidA) [QHW83525.1]
  GZS07_17255 [QHW84657.1]
GH3
  GZS07_13520 (NagZ) [QHW83974.1]
  GZS07_08205 (BglX) [QHW83032.1]
GH4
  GZS07_20620 (MelA) [QHW85242.1]
  GZS07_10390 [QHW83416.1]
GH8
  GZS07_00915 (BcsZ) (fragment) [QHW81692.1]
GH13
  GZS07_12230 [QHW83752.1]
  GZS07_00700 (MalS) [QHW81652.1]
  GZS07_09400 (AmyA) [QHW83230.1]
  GZS07_19965 (TreC) [QHW85126.1]
GH23
  GZS07_12875 (EmtA) [QHW83863.1]
  GZS07_06155 (MltF) [QHW82642.1]
  GZS07_19235 (SltY) [QHW85009.1]
  GZS07_04185 (MltC) [QHW85671.1]
GH23+CBM50+CBM50
  GZS07_18115 (MltD) [QHW84803.1]
GH24
  GZS07_13285 [QHW83930.1]
GH25
  GZS07_08360 [QHW83060.1]
GH31
  GZS07_00250 (YicI) [QHW81566.1]
  GZS07_22050 (YihQ) [QHW85491.1]
GH32
  GZS07_23085 [QHW85855.1]
  GZS07_07110 [QHW82822.1]
GH36
  GZS07_23075 [QHW85853.1]
GH37
  GZS07_00975 (TreF) [QHW81704.1]
  GZS07_12855 [QHW83859.1]
GH38
  GZS07_15410 (MngB) [QHW84325.1]
GH63
  GZS07_03180 (YgjK) [QHW82113.1]
GH65
  GZS07_12195 (YcjT) [QHW83746.1]
GH73
  GZS07_13650 (FlgJ) [QHW83999.1]
GH77
  GZS07_01485 (MalQ) [QHW81799.1]
GH102
  GZS07_05025 (MltA) [QHW82439.1]
GH103
  GZS07_05590 (MltB) [QHW82547.1]
GH186
  GZS07_13805 (MdoG) [QHW85756.1]
  GZS07_11805 [QHW83674.1]
GHnc
  GZS07_04820 [QHW82402.1]
  GZS07_00705 [QHW81653.1]
  GZS07_23145 [QHW85860.1]
  GZS07_23770 [QHW85973.1]
  GZS07_13570 (YceG) [QHW83984.1]
GT2
  GZS07_13930 (PgaC) [QHW84049.1]
  GZS07_00455 (WaaH) [QHW81606.1]
  GZS07_13800 (MdoH) [QHW84027.1]
  GZS07_00905 (BcsA) [QHW81690.1]
  GZS07_07600 (ArnC) [QHW82918.1]
  GZS07_17170 [QHW84642.1]
GT4
  GZS07_08680 (WbdC) (fragment) [QHW85703.1]
  GZS07_16235 [QHW84468.1]
  GZS07_08615 [QHW83101.1]
  GZS07_00420 [QHW81599.1]
  GZS07_00380 (RfaG) [QHW81591.1]
  GZS07_16215 [QHW84465.1]
  GZS07_00395 (WaaB) [QHW81594.1]
  GZS07_19740 (CapU) [QHW85090.1]
  GZS07_16220 [QHW85772.1]
GT5
  GZS07_01425 (GlgA) [QHW81788.1]
GT8
  GZS07_00405 (RfaJ) [QHW81596.1]
  GZS07_00390 [QHW81593.1]
  GZS07_00400 (WaaO) [QHW81595.1]
GT9
  GZS07_00375 (RfaQ) [QHW81590.1]
  GZS07_00430 (RfaC) [QHW81601.1]
  GZS07_00435 (RfaF) [QHW81602.1]
GT19
  GZS07_18265 (LpxB) [QHW84827.1]
GT20
  GZS07_09560 (OtsA) [QHW83258.1]
GT26
  GZS07_08635 [QHW83105.1]
  GZS07_22460 (RffM) [QHW85562.1]
GT28
  GZS07_18715 (MurG) [QHW84915.1]
GT30
  GZS07_00370 (WaaA) [QHW81589.1]
GT35
  GZS07_01480 (MalP) [QHW81798.1]
  GZS07_01430 (GlgP) [QHW81789.1]
GT51
  GZS07_18430 (MrcB) [QHW84859.1]
  GZS07_02530 (MtgA) [QHW81992.1]
  GZS07_06350 (PbpC) [QHW82681.1]
  GZS07_01585 (MrcA) [QHW81819.1]
GT56
  GZS07_22470 (RffT) [QHW85564.1]
GT73
  GZS07_00415 (WaaZ) [QHW81598.1]
GT83
  GZS07_07585 (ArnT) [QHW82915.1]
GT119
  GZS07_15890 (MrdB) [QHW84405.1]
  GZS07_18720 (FtsW) [QHW84916.1]
GT120
  GZS07_22465 (WzyE) [QHW85563.1]
GT121
  GZS07_00425 (RfaL) [QHW81600.1]
GTnc
  GZS07_16305 (NrfB) [QHW84481.1]
  GZS07_08630 [QHW83104.1]
  GZS07_08625 [QHW83103.1]
GTnc+GTnc
  GZS07_16205 [QHW84463.1]
CE4+GH153
  GZS07_13925 (PgaB) [QHW84048.1]
CE8
  GZS07_15195 [QHW84292.1]
CE9
  GZS07_02905 (NagA) [QHW82060.1]
  GZS07_15700 (NagA) [QHW84375.1]
CE11
  GZS07_18685 (LpxC) [QHW84909.1]
CEnc
  GZS07_19575 [QHW85067.1]
  GZS07_10395 (ChbG) [QHW83417.1]
CBM5+CBM5+CBM5+CBM5+CBM5+GH18
  GZS07_01875 (ChiA) [QHW81876.1]
CBM34+GH13
  GZS07_16980 (MalZ) [QHW84608.1]
CBM48+GH13
  GZS07_01410 (GlgB) [QHW81785.1]
  GZS07_01415 (GlgX) [QHW81786.1]
CBM50
  GZS07_04680 [QHW82380.1]
  GZS07_05380 (NlpD) [QHW82506.1]
  GZS07_05770 (KbP) [QHW82578.1]
  GZS07_09755 (MepM) [QHW83295.1]

The entry described above is Escherichia coli 164.